# Valine Biosynthesis (PW405040)

Organism: Campylobacter upsaliensis JV21
Category: Metabolic
Propagated by homology from PW000812

## Summary
The pathway of valine biosynthesis starts with pyruvic acid interacting with a hydrogen ion through a acetolactate synthase / acetohydroxybutanoate synthase or a acetohydroxybutanoate synthase / acetolactate synthase resulting in the release of carbon dioxide and (S)-2-acetolactate. The latter compound then interacts with a hydrogen ion through an NADPH driven acetohydroxy acid isomeroreductase resulting in the release of a NADP and an (R) 2,3-dihydroxy-3-methylvalerate. The latter compound is then dehydrated by a dihydroxy acid dehydratase resulting in the release of water and isovaleric acid. Isovaleric acid interacts with an L-glutamic acid through a Valine Transaminase resulting in a oxoglutaric acid and an L-valine. L-valine is then transported into the periplasmic space through a L-valine efflux transporter.

## Proteins
Transporter; Branched-chain-amino-acid aminotransferase; Ketol-acid reductoisomerase (NADP(+)); Oxidoreductase; Pyruvate dehydrogenase

## Genes in the diagram
HMPREF9400_1226, HMPREF9400_0731, HMPREF9400_1124, cheW, ilvE, ilvC, engD

## Compounds and other labels in the diagram
(R)-2,3-Dihydroxy-isovalerate; (S)-2-Acetolactate; Amino acid; Carbon dioxide; Hydrogen Ion; Isovaleric acid; L-Glutamic acid; L-Valine; NADP; NADPH; Oxoglutaric acid; Protein; Pyruvic acid; Water